Organism: Duganella alba. Proteins placed by automatic annotation (unreviewed entries).

Other members. Genes: acpP (GJ697_20415, A0A6L5QML5)

Pathway: KDO(2)-lipid A biosynthesis (glycolipid biosynthesis) in Duganella alba.
